Organism: Sus scrofa

Receptors in cell-cell communication lists:
- ACKR1: listed by ConnectomeDB2025; inferred from the human pair; PMID 15358176
- CXCR3: listed by ConnectomeDB2025; inferred from the human pair; PMID 11554781
- CXCR5: listed by ConnectomeDB2025; inferred from the human pair; PMID 9463416, 9486651
- GPR182: listed by ConnectomeDB2025; inferred from the human pair; PMID 33875597, 37554323

Ligand: CXCL13